Hyaluronan biosynthesis in Odobenus rosmarus divergens

Class: Glycan biosynthesis. Proteins placed by automatic annotation (unreviewed entries).

Member: hyaluronan synthase (EC 2.4.1.212). Genes: HAS2 (A0A2U3X3D8)
  N-acetyl-beta-D-glucosaminyl-(1->4)-[hyaluronan](n) + UDP-alpha-D-glucuronate = [hyaluronan](n+1) + UDP + H(+) [RHEA:12528]
  [hyaluronan](n) + UDP-N-acetyl-alpha-D-glucosamine = N-acetyl-beta-D-glucosaminyl-(1->4)-[hyaluronan](n) + UDP + H(+) [RHEA:20465]
